# Folate biosynthesis - Magnetospirillum sp. XM-1
KEGG pathway magx00790
Organism: Magnetospirillum sp. XM-1 (Prokaryotes > Bacteria > Alphaproteobacteria > Magnetospirillum)
The steps and any description are KEGG's general ones. This genome's genes are matched to them by orthology.
Class: Metabolism > Metabolism of cofactors and vitamins

PreQ1 biosynthesis, GTP => 7-Aminomethyl-7-deazaguanine (module M00988, complete in this genome)
1) GTP => Formamidopyrimidine nucleoside triphosphate. GTP + H2O <=> Formamidopyrimidine nucleoside triphosphate (R00428, EC 3.5.4.16). Catalysed by GTP cyclohydrolase IA: folE (XM1_0397).
2) Formamidopyrimidine nucleoside triphosphate => 2,5-Diaminopyrimidine nucleoside triphosphate. Formamidopyrimidine nucleoside triphosphate + H2O <=> 2,5-Diaminopyrimidine nucleoside triphosphate + Formate (R05046, EC 3.5.4.16). Catalysed by GTP cyclohydrolase IA: folE.
3) 2,5-Diaminopyrimidine nucleoside triphosphate <=> 2,5-Diamino-6-(5'-triphosphoryl-3',4'-trihydroxy-2'-oxopentyl)-amino-4-oxopyrimidine (R05048, EC 3.5.4.16). Catalysed by GTP cyclohydrolase IA: folE.
4) 2,5-Diamino-6-(5'-triphosphoryl-3',4'-trihydroxy-2'-oxopentyl)-amino-4-oxopyrimidine => 7,8-Dihydroneopterin 3'-triphosphate. 7,8-Dihydroneopterin 3'-triphosphate + H2O <=> 2,5-Diamino-6-(5'-triphosphoryl-3',4'-trihydroxy-2'-oxopentyl)-amino-4-oxopyrimidine (R04639, EC 3.5.4.16). Catalysed by GTP cyclohydrolase IA: folE.
5) 7,8-Dihydroneopterin 3'-triphosphate => 6-Carboxy-5,6,7,8-tetrahydropterin. 7,8-Dihydroneopterin 3'-triphosphate + H2O <=> 6-Carboxy-5,6,7,8-tetrahydropterin + Acetaldehyde + Triphosphate (R09959, EC 4.1.2.50). Catalysed by 6-pyruvoyltetrahydropterin/6-carboxytetrahydropterin synthase: XM1_1140.
6) 6-Carboxy-5,6,7,8-tetrahydropterin => 7-Carboxy-7-carbaguanine. 6-Carboxy-5,6,7,8-tetrahydropterin <=> 7-Carboxy-7-carbaguanine + Ammonia (R10002, EC 4.3.99.3). Catalysed by 7-carboxy-7-deazaguanine synthase: queE (XM1_1139).
7) 7-Carboxy-7-carbaguanine => 7-Cyano-7-carbaguanine. 2 ATP + Ammonia + 7-Carboxy-7-carbaguanine <=> 2 AMP + 2 Diphosphate + 7-Cyano-7-carbaguanine (R09978, EC 6.3.4.20). Catalysed by 7-cyano-7-deazaguanine synthase: queC (XM1_1296).
8) 7-Cyano-7-carbaguanine => 7-Aminomethyl-7-carbaguanine. 7-Aminomethyl-7-carbaguanine + 2 NADP+ <=> 7-Cyano-7-carbaguanine + 2 NADPH + 2 H+ (R07605, EC 1.7.1.13). Catalysed by 7-cyano-7-deazaguanine reductase: queF (XM1_4465).

Molybdenum cofactor biosynthesis, GTP => molybdenum cofactor (module M00880, complete in this genome)
1) GTP => (8S)-3',8-Cyclo-7,8-dihydroguanosine 5'-triphosphate. GTP + S-Adenosyl-L-methionine + Reduced acceptor <=> (8S)-3',8-Cyclo-7,8-dihydroguanosine 5'-triphosphate + 5'-Deoxyadenosine + L-Methionine + Acceptor (R09394, EC 4.1.99.22). Catalysed by GTP 3',8-cyclase: moaA (XM1_1049).
2) (8S)-3',8-Cyclo-7,8-dihydroguanosine 5'-triphosphate => Precursor Z. (8S)-3',8-Cyclo-7,8-dihydroguanosine 5'-triphosphate + H2O <=> Precursor Z + Diphosphate (R11372, EC 4.6.1.17). Catalysed by cyclic pyranopterin monophosphate synthase: moaC (XM1_2797).
3) Precursor Z => Molybdopterin. Precursor Z + 2 Thiocarboxy-[sulfur-carrier protein] <=> Molybdopterin + 2 Sulfur-carrier protein (R09395, EC 2.8.1.12). Catalysed by molybdopterin synthase catalytic subunit: moaE (XM1_1565).
4) Molybdopterin => Adenylated molybdopterin. ATP + Molybdopterin <=> Diphosphate + Adenylated molybdopterin (R09726, EC 2.7.7.75). Catalysed by molybdopterin adenylyltransferase: mogA (XM1_1436).
5) Adenylated molybdopterin => Molybdoenzyme molybdenum cofactor. Adenylated molybdopterin + Molybdate <=> Molybdoenzyme molybdenum cofactor + AMP + H2O (R09735, EC 2.10.1.1). Catalysed by molybdopterin molybdotransferase: XM1_2796, moeA (XM1_1563).

Tetrahydrofolate biosynthesis, GTP => THF (module M00126, partly present)
1) GTP => Formamidopyrimidine nucleoside triphosphate. Reaction R00428 (folE), as in step 1 of module M00988.
2) Formamidopyrimidine nucleoside triphosphate => 2,5-Diaminopyrimidine nucleoside triphosphate. Reaction R05046 (folE), as in step 2 of module M00988.
3) 2,5-Diaminopyrimidine nucleoside triphosphate => 2,5-Diamino-6-(5'-triphosphoryl-3',4'-trihydroxy-2'-oxopentyl)-amino-4-oxopyrimidine. Reaction R05048 (folE), as in step 3 of module M00988.
4) 2,5-Diamino-6-(5'-triphosphoryl-3',4'-trihydroxy-2'-oxopentyl)-amino-4-oxopyrimidine => 7,8-Dihydroneopterin 3'-triphosphate. Reaction R04639 (folE), as in step 4 of module M00988.
5) 7,8-Dihydroneopterin 3'-triphosphate => Dihydroneopterin phosphate. Reaction R04638. No gene is listed for this step.
6) Dihydroneopterin phosphate => 7,8-Dihydroneopterin. Reaction R04621. No gene is listed for this step.
7) 7,8-Dihydroneopterin => 6-(Hydroxymethyl)-7,8-dihydropterin. 7,8-Dihydroneopterin <=> Glycolaldehyde + 6-(Hydroxymethyl)-7,8-dihydropterin (R03504, EC 4.1.2.25). Catalysed by 7,8-dihydroneopterin aldolase/epimerase/oxygenase: XM1_3360.
8) 6-(Hydroxymethyl)-7,8-dihydropterin => 6-Hydroxymethyl-7,8-dihydropterin diphosphate. ATP + 6-(Hydroxymethyl)-7,8-dihydropterin <=> AMP + 6-Hydroxymethyl-7,8-dihydropterin diphosphate (R03503, EC 2.7.6.3). Catalysed by 2-amino-4-hydroxy-6-hydroxymethyldihydropteridine diphosphokinase: folK (XM1_3358).
9) From the product of step 7: 6-(Hydroxymethyl)-7,8-dihydropterin => Dihydropteroate. 6-(Hydroxymethyl)-7,8-dihydropterin + 4-Aminobenzoate <=> Dihydropteroate + H2O (R03066, EC 2.5.1.15). Catalysed by dihydropteroate synthase: folP (XM1_4116).
10) From the product of step 8: 6-Hydroxymethyl-7,8-dihydropterin diphosphate => Dihydropteroate. 6-Hydroxymethyl-7,8-dihydropterin diphosphate + 4-Aminobenzoate <=> Diphosphate + Dihydropteroate (R03067, EC 2.5.1.15). Catalysed by dihydropteroate synthase: folP.
11) Dihydropteroate => Dihydrofolate. ATP + Dihydropteroate + L-Glutamate <=> ADP + Orthophosphate + Dihydrofolate (R02237, EC 6.3.2.12, 6.3.2.17). Catalysed by dihydrofolate synthase / folylpolyglutamate synthase: folC (XM1_1303).
12) Dihydrofolate <=> Tetrahydrofolate. Tetrahydrofolate + NAD+ <=> Dihydrofolate + NADH + H+ (R00936, EC 1.5.1.3). Catalysed by dihydrofolate reductase: folA (XM1_1951). Alternatively: Tetrahydrofolate + NADP+ <=> Dihydrofolate + NADPH + H+ (R00939, EC 1.5.1.3). Catalysed by dihydrofolate reductase: folA.

Further reactions
* GTP => 2,5-Diamino-6-(5-phospho-D-ribosylamino)pyrimidin-4(3H)-one. GTP + 4 H2O <=> Formate + 2,5-Diamino-6-(5-phospho-D-ribosylamino)pyrimidin-4(3H)-one + 2 Orthophosphate (R00425, EC 3.5.4.25). Catalysed by GTP cyclohydrolase II: ribA (XM1_0869); 3,4-dihydroxy 2-butanone 4-phosphate synthase / GTP cyclohydrolase II: ribB (XM1_3125).
* 7,8-Dihydroneopterin 3'-triphosphate => 6-Pyruvoyltetrahydropterin. 7,8-Dihydroneopterin 3'-triphosphate <=> 6-Pyruvoyltetrahydropterin + Triphosphate (R04286, EC 4.2.3.12). Catalysed by 6-pyruvoyltetrahydropterin/6-carboxytetrahydropterin synthase: XM1_1140.
* 7,8-Dihydroneopterin => 7,8-Dihydroxanthopterin. 7,8-Dihydroneopterin + Oxygen <=> 7,8-Dihydroxanthopterin + Formate + Glycolaldehyde (R11037, EC 1.13.11.81). Catalysed by 7,8-dihydroneopterin aldolase/epimerase/oxygenase: XM1_3360.
* 7,8-Dihydroneopterin <=> 7,8-Dihydromonapterin (R11073, EC 5.1.99.8). Catalysed by 7,8-dihydroneopterin aldolase/epimerase/oxygenase: XM1_3360.
* Dihydrofolate <=> Folate. Dihydrofolate + NAD+ <=> Folate + NADH + H+ (R02235, EC 1.5.1.3). Catalysed by dihydrofolate reductase: folA.
* Folate => Tetrahydrofolate. Tetrahydrofolate + 2 NAD+ <=> Folate + 2 NADH + 2 H+ (R00937, EC 1.5.1.3). Catalysed by dihydrofolate reductase: folA.
* Tetrahydrofolate <=> THF-L-glutamate. ATP + Tetrahydrofolate + L-Glutamate <=> ADP + Orthophosphate + THF-L-glutamate (R00942, EC 6.3.2.17). Catalysed by dihydrofolate synthase / folylpolyglutamate synthase: folC.
* Folate => Tetrahydrofolate. Tetrahydrofolate + 2 NADP+ <=> Folate + 2 NADPH + 2 H+ (R00940, EC 1.5.1.3). Catalysed by dihydrofolate reductase: folA.
* Dihydrofolate <=> Folate. Dihydrofolate + NADP+ <=> Folate + NADPH + H+ (R02236, EC 1.5.1.3). Catalysed by dihydrofolate reductase: folA.
* 4a-Hydroxytetrahydrobiopterin => Dihydrobiopterin. 4a-Hydroxytetrahydrobiopterin <=> Dihydrobiopterin + H2O (R04734, EC 4.2.1.96). Catalysed by 4a-hydroxytetrahydrobiopterin dehydratase: XM1_0263.
* 7,8-Dihydrobiopterin => Tetrahydrobiopterin. Tetrahydrobiopterin + NADP+ <=> 7,8-Dihydrobiopterin + NADPH + H+ (R11765, EC 1.5.1.3). Catalysed by dihydrofolate reductase: folA.
* Molybdoenzyme molybdenum cofactor => Guanylyl molybdenum cofactor. Molybdoenzyme molybdenum cofactor + GTP <=> Guanylyl molybdenum cofactor + Diphosphate (R11581, EC 2.7.7.77). Catalysed by molybdenum cofactor guanylyltransferase: XM1_3483.
* Molybdoenzyme molybdenum cofactor => Cytidylyl molybdenum cofactor. Molybdoenzyme molybdenum cofactor + CTP <=> Cytidylyl molybdenum cofactor + Diphosphate (R11582, EC 2.7.7.76). Catalysed by molybdenum cofactor cytidylyltransferase: XM1_2781, XM1_3819.
* THF-polyglutamate <=> THF-polyglutamate. ATP + THF-polyglutamate(n) + L-Glutamate <=> ADP + Orthophosphate + THF-polyglutamate(n+1) (R04241, EC 6.3.2.17). Catalysed by dihydrofolate synthase / folylpolyglutamate synthase: folC.

Modules complete in this genome
* Molybdenum cofactor biosynthesis, GTP => molybdenum cofactor (M00880)
* PreQ1 biosynthesis, GTP => 7-Aminomethyl-7-deazaguanine (M00988)
